UDP-alpha-D-xylose biosynthesis in Calycomorphotria hydatis

Class: Nucleotide-sugar biosynthesis. Proteins placed by automatic annotation (unreviewed entries).

Other members. Genes: arnA (V22_19020, A0A517T8G0), V22_29170 (A0A517TBA4)
